cutin biosynthesis

Organism: Oryza barthii
Source: ObarthiiCyc enzyme list, placed on PMN pathways by enzyme name (computationally predicted pathway/genome database)

Steps:
1. oleoyl-CoA + H2O => H+ + oleate + coenzyme A (EC 3.1.2.2; RXN-9666)
   no enzyme is linked to this step in the database
2. oleate + dioxygen + a reduced [NADPH-hemoprotein reductase] => 18-hydroxyoleate + an oxidized [NADPH-hemoprotein reductase] + H2O (EC 1.14.14.80; RXN-16400)
   enzyme: oleate 18-hydroxylase, encoded by OBART03G05120
3. 18-hydroxyoleate + NADP+ => 18-oxo-oleate + NADPH + H+ (EC 1.1.1; RXN-16416)
   enzyme: 18-hydroxyoleate dehydrogenase, encoded by OBART04G22300, OBART02G33780, OBART03G01450, OBART08G13890, OBART09G07530, OBART10G16310, OBART02G27820
4. 18-oxo-oleate + NADP+ + H2O => α,ω-9Z-octadecenedioate + NADPH + 2 H+ (EC 1.2.1; RXN-16417)
   no enzyme is linked to this step in the database
5. a hydroperoxy-fatty-acyl-[lipid] + oleate => 9,10-epoxystearate + a hydroxy-fatty-acyl-[lipid] (EC 1.11.2.3; RXN-9804)
   no enzyme is linked to this step in the database
   follows step 1
6. 9,10-epoxystearate + dioxygen + a reduced [NADPH-hemoprotein reductase] => 9,10-epoxy-18-hydroxystearate + H2O + an oxidized [NADPH-hemoprotein reductase] (EC 1.14.14.80; RXN-9805)
   no enzyme is linked to this step in the database
7. a hydroperoxy-fatty-acyl-[lipid] + 18-hydroxyoleate => 9,10-epoxy-18-hydroxystearate + a hydroxy-fatty-acyl-[lipid] (EC 1.11.2.3; RXN-1064)
   no enzyme is linked to this step in the database
   follows step 2
8. 9,10-epoxy-18-hydroxystearate + H2O => 9,10,18-trihydroxystearate (EC 3.3.2; RXN-1065)
   no enzyme is linked to this step in the database
   follows step 6
9. 9,10-epoxystearate + H2O => (9R,10S)-dihydroxystearate (EC 3.3.2; RXN-9806)
   no enzyme is linked to this step in the database
   follows step 5
10. (9R,10S)-dihydroxystearate + dioxygen + a reduced [NADPH-hemoprotein reductase] => 9,10,18-trihydroxystearate + H2O + an oxidized [NADPH-hemoprotein reductase] (EC 1.14.14.80; RXN-9807)
   no enzyme is linked to this step in the database
11. palmitoyl-CoA + H2O => H+ + palmitate + coenzyme A (EC 3.1.2.2; PALMITOYL-COA-HYDROLASE-RXN)
   enzyme: palmitoyl-CoA thioesterase, encoded by OBART09G16540, OBART01G39690, OBART04G21380
12. palmitate + dioxygen + a reduced [NADPH-hemoprotein reductase] => 16-hydroxypalmitate + an oxidized [NADPH-hemoprotein reductase] + H2O (EC 1.14.14.80; RXN-16398)
   no enzyme is linked to this step in the database
13. 16-hydroxypalmitate + NADP+ => H+ + 16-oxo-palmitate + NADPH (EC 1.1.1; RXN-9802)
   enzyme: 16-hydroxypalmitate dehydrogenase, encoded by OBART04G22300, OBART02G33780, OBART03G01450, OBART08G13890, OBART09G07530, OBART10G16310, OBART02G27820
14. 16-oxo-palmitate + NADP+ + H2O => 2 H+ + hexadecanedioate + NADPH (EC 1.2.1; RXN-9803)
   no enzyme is linked to this step in the database
15. 16-hydroxypalmitate + coenzyme A + ATP => 16-hydroxypalmitoyl-CoA + diphosphate + AMP (EC 6.2.1.3; RXN-16389)
   no enzyme is linked to this step in the database
   follows step 12
16. 16-hydroxypalmitoyl-CoA + NADPH + dioxygen + H+ => 10,16-dihydroxypalmitoyl-CoA + NADP+ + H2O (EC 1.14.13; RXN-1062)
   no enzyme is linked to this step in the database

Genes (11): OBART03G05120, OBART04G22300, OBART02G33780, OBART03G01450, OBART08G13890, OBART09G07530, OBART10G16310, OBART02G27820, OBART09G16540, OBART01G39690, OBART04G21380

Identifier: PWY-321
Synonyms: cutin monomer biosynthesis
Pathway class: Epidermal Structures; Fatty Acid and Lipid Biosynthesis
Evidence in the reference record: experimental
References: PMID 18440267, 11493698, 17868380, 16404574

Summary (from the reference record of this pathway):
Above-ground epidermal surfaces of vascular plants are covered by a lipophilic layer known as the cuticle. The cuticle functions as a barrier to control the movement of gas, water and solute, as well as plant pathogens. Plant cuticles are composed of cutin and cuticular wax. Cutin is a polymer comprised of cutin monomers that are attached to each other by an ester linkage. Cutin monomers include C16 and C18 fatty acids and their derivatives, and glycerol. Among the fatty acid derivatives, ω-hydroxy-, polyhydroxy-, and epoxy-fatty acids are typical cutin monomers. α,ω-dicarboxylic acids are signatures of suberin (see suberin monomers biosynthesis), and are generally found in trace level in cutin. However, they count for more than 50% of cutin monomers in Arabidopsis. Among the enzymes characterized for the pathway, the Arabidopsis CYP86A8 and CYP94C1 both catalyze ω:-hydroxylation of fatty acids. However they displayed distinct substrate specificities. While, CYP86A8 was capable hydroxylate palmitate and stearate, but not expoxy fatty acids[PMID 11493698], CYP94C1 more effectively metabolized the latter[PMID 17868380]. A CYP P450 activity detected in soybean also had preference towards fatty acid epoxides.
